Malonyl-CoA biosynthesis in Lachnoanaerobaculum saburreum

Class: Lipid metabolism. Proteins placed by automatic annotation (unreviewed entries).

Sub-pathway: malonyl-CoA from acetyl-CoA
Step 1 of 1: biotin carboxylase (EC 6.3.4.14). Genes: HMPREF1866_01583 (A0A133ZP33)
  N(6)-biotinyl-L-lysyl-[protein] + hydrogencarbonate + ATP = N(6)-carboxybiotinyl-L-lysyl-[protein] + ADP + phosphate + H(+) [RHEA:13501]
Step 1 of 1: acetyl-CoA carboxytransferase (EC 2.1.3.15). Genes: accA (HMPREF1866_01582, A0A133ZP20)
  N(6)-carboxybiotinyl-L-lysyl-[protein] + acetyl-CoA = N(6)-biotinyl-L-lysyl-[protein] + malonyl-CoA [RHEA:54728]
